Molybdopterin biosynthesis in Marinobacter manganoxydans MnI7-9

Class: Cofactor biosynthesis. Proteins placed by automatic annotation (unreviewed entries).

Member: molybdopterin synthase (EC 2.8.1.12). Genes: KYE_02038 (G6YNK4)
  2 [molybdopterin-synthase sulfur-carrier protein]-C-terminal-Gly-aminoethanethioate + cyclic pyranopterin phosphate + H2O = molybdopterin + 2 [molybdopterin-synthase sulfur-carrier protein]-C-terminal Gly-Gly + 2 H(+) [RHEA:26333]
Member: molybdopterin molybdotransferase (EC 2.10.1.1). Genes: KYE_02028 (G6YNK2), KYE_21014 (G6YYM8)
  adenylyl-molybdopterin + molybdate = Mo-molybdopterin + AMP + H(+) [RHEA:35047]
Member: GTP 3',8-cyclase (EC 4.1.99.22). Genes: moaA (KYE_16283, G6YWJ5)
  GTP + AH2 + S-adenosyl-L-methionine = (8S)-3',8-cyclo-7,8-dihydroguanosine 5'-triphosphate + 5'-deoxyadenosine + L-methionine + A + H(+) [RHEA:49576]
Member: cyclic pyranopterin monophosphate synthase (EC 4.6.1.17). Genes: moaC (KYE_18953, G6YXX0)
  (8S)-3',8-cyclo-7,8-dihydroguanosine 5'-triphosphate = cyclic pyranopterin phosphate + diphosphate [RHEA:49580]
Other members. Genes: KYE_02023 (G6YNK1), KYE_02033 (G6YNK3)
